Phosphatidylethanolamine biosynthesis in Pseudovibrio exalbescens

Class: Phospholipid metabolism. Proteins placed by automatic annotation (unreviewed entries).

Sub-pathway: phosphatidylethanolamine from CDP-diacylglycerol
Step 2 of 2: phosphatidylserine decarboxylase (EC 4.1.1.65). Genes: psd (A3843_15040, A0A1U7JE74)
  a 1,2-diacyl-sn-glycero-3-phospho-L-serine + H(+) = a 1,2-diacyl-sn-glycero-3-phosphoethanolamine + CO2 [RHEA:20828]
